Organism: Paraburkholderia franconis. Proteins placed by automatic annotation (unreviewed entries).

Sub-pathway: XMP from IMP
Step 1 of 1: IMP dehydrogenase (EC 1.1.1.205). Genes: guaB (GCT13_09840, A0A7X1N8J7)
  IMP + NAD(+) + H2O = XMP + NADH + H(+) [RHEA:11708]

Pathway: XMP biosynthesis via de novo pathway (purine metabolism) in Paraburkholderia franconis.
